A KEGG organism pathway
Organism: Gryllotalpicola protaetiae (Prokaryotes > Bacteria > Actinomycetota > Gryllotalpicola)
Projected from a reference pathway through KEGG orthologs, so not all of it need apply to this organism.
Only part of this genome's gene assignments is listed here.

## Reactions
  Acetyl-CoA <=> Acetoacetyl-CoA. 2 Acetyl-CoA <=> CoA + Acetoacetyl-CoA (R00238, EC 2.3.1.9). Catalysed by acetyl-CoA C-acetyltransferase: D7I44_14625.
  D-Glyceraldehyde 3-phosphate + Pyruvate <=> 1-Deoxy-D-xylulose 5-phosphate. Pyruvate + D-Glyceraldehyde 3-phosphate <=> 1-Deoxy-D-xylulose 5-phosphate + CO2 (R05636, EC 2.2.1.7). Catalysed by 1-deoxy-D-xylulose-5-phosphate synthase: dxs (D7I44_16740).
  4-(Cytidine 5'-diphospho)-2-C-methyl-D-erythritol => 2-Phospho-4-(cytidine 5'-diphospho)-2-C-methyl-D-erythritol. 4-(Cytidine 5'-diphospho)-2-C-methyl-D-erythritol + ATP <=> 2-Phospho-4-(cytidine 5'-diphospho)-2-C-methyl-D-erythritol + ADP (R05634, EC 2.7.1.148). Catalysed by 4-diphosphocytidyl-2-C-methyl-D-erythritol kinase: D7I44_03495.
  Geranyl diphosphate + Isopentenyl diphosphate => 2-cis,6-trans-Farnesyl diphosphate. Geranyl diphosphate + Isopentenyl diphosphate <=> 2-cis,6-trans-Farnesyl diphosphate + Diphosphate (R08528, EC 2.5.1.68). Catalysed by short-chain Z-isoprenyl diphosphate synthase: D7I44_03025.

This pathway is Terpenoid backbone biosynthesis - Gryllotalpicola protaetiae.
KEGG pathway gry00900
Class: Metabolism > Metabolism of terpenoids and polyketides
